Organism: Homo sapiens
Category: Metabolic

Description
Undeca-2,4,6-trienedioylcarnitine is an acylcarnitine. The general role of acylcarnitines is to transport acyl-groups, organic acids and fatty acids, from the cytoplasm into the mitochondria so that they can be broken down to produce energy. As part of this process, undeca-2,4,6-trienedioic acid is first transported into the cell via the long-chain fatty acid transport protein 1 (FATP1). Once inside the cell it undergoes a reaction to form an acyl-CoA derivative called undeca-2,4,6-trienedioyl-CoA. This reaction is facilitated by the long-chain fatty-acid CoA ligase 1 protein, which adds a CoA moiety to appropriate acyl groups. Many acyl-CoA groups will then further react with other zwitterionic compounds such as carnitine (to form acylcarnitines) and amino acids (to form acyl amides). The carnitine needed to form acylcarnitines inside the cell is transported into the cell by the organic cation/carnitine transporter 2. In forming an acylcarnitine derivative, undeca-2,4,6-trienedioyl-CoA reacts with L-carnitine to form undeca-2,4,6-trienedioylcarnitine. This reaction is catalyzed by carnitine O-palmitoyltransferase. This enzyme resides in the mitochondrial outer membrane. While this reaction takes place, the undeca-2,4,6-trienedioylcarnitine is moved into the mitochondrial intermembrane space. Following the reaction, the newly synthesized acylcarnitine is transported into the mitochondrial matrix by a mitochondrial carnitine/acylcarnitine carrier protein found in the mitochondrial inner membrane. Once in the matrix, undeca-2,4,6-trienedioylcarnitine can react with the carnitine O-palmitoyltransferase 2 enzyme found in the mitochondrial inner membrane to once again form undeca-2,4,6-trienedioyl-CoA and L-carnitine. Undeca-2,4,6-trienedioyl-CoA then enters into the mitochondrial beta-oxidation pathway to form aceytl-CoA. Acetyl-CoA can go on to enter the TCA cycle, or it can react with L-carnitine to form L-acetylcarnitine in a reaction catalyzed by Carnitine O-acetyltransferase. This reaction can occur in both directions, and L-acetylcarnitine and CoA can react to form acetyl-CoA and L-carnitine in certain circumstances. Finally, acetyl-CoA in the cytosol can be catalyzed by acetyl-CoA carboxylase 1 to form malonyl-CoA, which inhibits the action of carnitine O-palmitoyltransferase 1, thereby preventing undeca-2,4,6-trienedioylcarnitine from forming and thereby preventing it from being transported into the mitochondria.

Reactions among these elements
1. Malonyl-CoA => Acetyl-CoA + Carbon dioxide; catalyst: Malonyl-CoA decarboxylase, mitochondrial (MLYCD)
2. Acetyl-CoA + L-Carnitine <=> L-Acetylcarnitine + Coenzyme A; catalyst: Carnitine O-acetyltransferase (CRAT)
3. L-Acetylcarnitine + L-Carnitine => Acetyl-CoA + Coenzyme A; catalyst: Carnitine O-acetyltransferase (CRAT)
4. Acetyl-CoA => Malonyl-CoA; catalyst: Acetyl-CoA carboxylase 1 (ACACA)

Proteins
Carnitine O-palmitoyltransferase 1, liver isoform (CPT1A, P50416); Long-chain fatty acid transport protein 1 (SLC27A1, Q6PCB7); Mitochondrial carnitine/acylcarnitine carrier protein (SLC25A20, O43772); Long-chain-fatty-acid--CoA ligase 1 (ACSL1, P33121); Acetyl-CoA carboxylase 1 (ACACA, Q13085); Malonyl-CoA decarboxylase, mitochondrial (MLYCD, O95822); Carnitine O-palmitoyltransferase 2, mitochondrial (CPT2, P23786); Carnitine O-acetyltransferase (CRAT, P43155); Transporter

Genes in the diagram
SLC22A5

Compounds and other labels in the diagram
Acetyl-CoA; Adenosine monophosphate; Adenosine triphosphate; Biotin; Carbon dioxide; Coenzyme A; Fatty Acids; L-Acetylcarnitine; L-Carnitine; Magnesium; Malonyl-CoA; Manganese; Pyrophosphate

References
PMID 1607358, PMID 8584017, PMID 14702039, PMID 12189492, PMID 7892212

Pathway: Acylcarnitine Undeca-2,4,6-trienedioylcarnitine (SMP0123996, PW125452)